A KEGG organism pathway
Organism: Ignicoccus islandicus (Prokaryotes > Archaea > Thermoproteota > Ignicoccus)
The steps and any description are KEGG's general ones. This genome's genes are matched to them by orthology.

Reactions:
  Acetoacetyl-[acp] <=> (3R)-3-Hydroxybutanoyl-[acyl-carrier protein]. (3R)-3-Hydroxybutanoyl-[acyl-carrier protein] + NADP+ <=> Acetoacetyl-[acp] + NADPH + H+ (R04533, EC 1.1.1.100). Catalysed by 3-oxoacyl-[acyl-carrier protein] reductase: EYM_00940.
  3-Oxohexanoyl-[acp] <=> (3R)-3-Hydroxyhexanoyl-[acyl-carrier protein]. (3R)-3-Hydroxyhexanoyl-[acyl-carrier protein] + NADP+ <=> 3-Oxohexanoyl-[acp] + NADPH + H+ (R04953, EC 1.1.1.100). Catalysed by 3-oxoacyl-[acyl-carrier protein] reductase: EYM_00940.
  3-Oxooctanoyl-[acp] <=> (3R)-3-Hydroxyoctanoyl-[acyl-carrier protein]. (3R)-3-Hydroxyoctanoyl-[acyl-carrier protein] + NADP+ <=> 3-Oxooctanoyl-[acp] + NADPH + H+ (R04536, EC 1.1.1.100). Catalysed by 3-oxoacyl-[acyl-carrier protein] reductase: EYM_00940.
  3-Oxodecanoyl-[acp] <=> (3R)-3-Hydroxydecanoyl-[acyl-carrier protein]. (3R)-3-Hydroxydecanoyl-[acyl-carrier protein] + NADP+ <=> 3-Oxodecanoyl-[acp] + NADPH (R04534, EC 1.1.1.100). Catalysed by 3-oxoacyl-[acyl-carrier protein] reductase: EYM_00940.
  3-Oxododecanoyl-[acp] <=> (3R)-3-Hydroxydodecanoyl-[acyl-carrier protein]. (3R)-3-Hydroxydodecanoyl-[acyl-carrier protein] + NADP+ <=> 3-Oxododecanoyl-[acp] + NADPH + H+ (R04964, EC 1.1.1.100). Catalysed by 3-oxoacyl-[acyl-carrier protein] reductase: EYM_00940.
  3-Oxotetradecanoyl-[acp] <=> (3R)-3-Hydroxytetradecanoyl-[acyl-carrier protein]. (3R)-3-Hydroxytetradecanoyl-[acyl-carrier protein] + NADP+ <=> 3-Oxotetradecanoyl-[acp] + NADPH + H+ (R04566, EC 1.1.1.100). Catalysed by 3-oxoacyl-[acyl-carrier protein] reductase: EYM_00940.
  3-Oxohexadecanoyl-[acp] <=> (3R)-3-Hydroxypalmitoyl-[acyl-carrier protein]. (3R)-3-Hydroxypalmitoyl-[acyl-carrier protein] + NADP+ <=> 3-Oxohexadecanoyl-[acp] + NADPH + H+ (R04543, EC 1.1.1.100). Catalysed by 3-oxoacyl-[acyl-carrier protein] reductase: EYM_00940.
  Hexadecanoic acid => Palmitoyl-CoA. ATP + Hexadecanoic acid + CoA <=> AMP + Palmitoyl-CoA + Diphosphate (R01280, EC 6.2.1.3). Catalysed by long-chain-fatty-acid---CoA ligase: EYM_04755.
  3-Oxoacyl-[acyl-carrier protein] <=> (3R)-3-Hydroxyacyl-[acyl-carrier protein]. (3R)-3-Hydroxyacyl-[acyl-carrier protein] + NADP+ <=> 3-Oxoacyl-[acyl-carrier protein] + NADPH + H+ (R02767, EC 1.1.1.100). Catalysed by 3-oxoacyl-[acyl-carrier protein] reductase: EYM_00940.
  3-Oxostearoyl-[acp] <=> (3R)-3-Hydroxyoctadecanoyl-[acyl-carrier protein]. 3-Oxostearoyl-[acp] + NADPH + H+ <=> (3R)-3-Hydroxyoctadecanoyl-[acyl-carrier protein] + NADP+ (R07763, EC 1.1.1.100). Catalysed by 3-oxoacyl-[acyl-carrier protein] reductase: EYM_00940.
  Long-chain fatty acid => Long-chain acyl-CoA. ATP + Long-chain fatty acid + CoA <=> AMP + Diphosphate + Long-chain acyl-CoA (R00390, EC 6.2.1.3). Catalysed by long-chain-fatty-acid---CoA ligase: EYM_04755.

This pathway is Fatty acid biosynthesis - Ignicoccus islandicus.
KEGG pathway iis00061
Class: Metabolism > Lipid metabolism

Modules complete in this genome:
  beta-Oxidation, acyl-CoA synthesis (M00086)
